Pathway: Cobalamin transport and metabolism - Oxalobacter vibrioformis
KEGG pathway ovb04980
Organism: Oxalobacter vibrioformis (Prokaryotes > Bacteria > Betaproteobacteria > Oxalobacter)
Genes are placed on KEGG's reference pathway by orthology. The organism may not use every step.
Only part of this genome's gene assignments is listed here.
Class: Organismal Systems > Digestive system

[Interactions and regulation (reference wiring, genes placed by orthology)]
NB640_06520 [MMAB] activates Cob(II)alamin by binding.

[Genes]
metH (NB640_06385): methionine synthase [K00548; EC 2.1.1.13]
NB640_06520: cob(I)yrinic acid a,c-diamide adenosyltransferase [K00798; EC 2.5.1.17]
